Nicotinate and nicotinamide metabolism in Lodderomyces elongisporus (strain ATCC 11503 / CBS 2605 / JCM 1781 / NBRC 1676 / NRRL YB-4239)
Subsystem of Path2Models BMID000000140951, a genome-scale metabolic model of Lodderomyces elongisporus (strain ATCC 11503 / CBS 2605 / JCM 1781 / NBRC 1676 / NRRL YB-4239). It holds 16 reactions and 12 genes.
The model assigns no subsystems; reactions are grouped by the KEGG pathway of their KEGG reaction, so a group may be only a fragment of its pathway. Arrows are two-way because the pipeline did not curate directions.

1. Nicotinate-nucleotide:pyrophosphate phosphoribosyltransferase (carboxylating), EC 2.4.2.19
   2 H(+) + 5-phosphoribosyl diphosphate + quinolinate(2-) <-> diphosphate(3-) + CO(2) + nicotinate beta-D-ribonucleotide  (intracellular)
   Genes: LELG_00862

2. Nicotinate D-ribonucleotide phosphohydrolase, EC 3.1.3.5
   nicotinate beta-D-ribonucleotide + H2O <-> beta-D-ribosylnicotinate + phosphate  (intracellular)
   Genes: LELG_00848

3. ATP:beta-D-ribosylnicotinate 5-phosphotransferase, EC 2.7.1.173
   H(+) + nicotinate beta-D-ribonucleotide + ADP <-> beta-D-ribosylnicotinate + ATP  (intracellular)
   Genes: LELG_03339

4. Nicotinate D-ribonucleoside:orthophosphate ribosyltransferase, EC 2.4.2.1
   H(+) + nicotinate + alpha-D-ribose 1-phosphate(2-) <-> beta-D-ribosylnicotinate + phosphate  (intracellular)
   Genes: LELG_02009

5. nicotinate D-ribonucleoside ribohydrolase, EC 3.2.2.3
   H(+) + nicotinate + beta-D-ribose <-> beta-D-ribosylnicotinate + H2O  (intracellular)
   Genes: LELG_01855

6. ATP:nicotinamide-nucleotide adenylyltransferase, EC 2.7.7.1, 2.7.7.18
   H(+) + nicotinate beta-D-ribonucleotide + ATP <-> diphosphate(3-) + deamido-NAD(2-)  (intracellular)
   Genes: LELG_00028

7. Deamido-NAD+:L-glutamine amido-ligase (AMP-forming), EC 6.3.1.5, 6.3.5.1
   H2O + ATP + deamido-NAD(2-) + L-glutamine zwitterion <-> H(+) + diphosphate(3-) + AMP + NAD(+) + L-glutamate  (intracellular)
   Genes: LELG_01129

8. ATP:nicotinamide-nucleotide adenylyltransferase, EC 2.7.7.1, 2.7.7.18
   H(+) + ATP + beta-nicotinamide D-ribonucleotide <-> diphosphate(3-) + NAD(+)  (intracellular)
   Genes: LELG_00028

9. NAD nucleosidase, mitochondrial, EC 3.2.2.5, 3.2.2.6, 3.5.1.-
   H2O + NAD(+) <-> H(+) + nicotinamide + ADP-D-ribose  (intracellular)
   Genes: LELG_00126 or LELG_00464 or LELG_03784

10. Nicotinamide amidohydrolase, EC 3.5.1.19
   H2O + nicotinamide <-> NH4(+) + nicotinate  (intracellular)
   Genes: LELG_05168

11. Nicotinate D-ribonucleotide:diphosphate phosphoribosyltransferase, EC 2.4.2.11
   H(+) + nicotinate + 5-phosphoribosyl diphosphate <-> diphosphate(3-) + nicotinate beta-D-ribonucleotide  (intracellular)
   Genes: LELG_04030

12. deamido-NAD+:ammonia ligase (AMP-forming), EC 6.3.1.5, 6.3.5.1
   H(+) + diphosphate(3-) + AMP + NAD(+) <-> NH4(+) + ATP + deamido-NAD(2-)  (intracellular)
   Genes: LELG_01129

13. N-Ribosylnicotinamide:orthophosphate ribosyltransferase, EC 2.4.2.1
   H(+) + nicotinamide + alpha-D-ribose 1-phosphate(2-) <-> beta-nicotinamide D-riboside + phosphate  (intracellular)
   Genes: LELG_02009

14. Nicotinamide ribonucleotide phosphohydrolase, EC 3.1.3.5
   H2O + beta-nicotinamide D-ribonucleotide <-> beta-nicotinamide D-riboside + phosphate  (intracellular)
   Genes: LELG_00848

15. ATP:N-ribosylnicotinamide 5'-phosphotransferase, EC 2.7.1.22
   H(+) + beta-nicotinamide D-ribonucleotide + ADP <-> beta-nicotinamide D-riboside + ATP  (intracellular)
   Genes: LELG_03339

16. N-ribosylnicotinamide ribohydrolase, EC 3.2.2.1, 3.2.2.3
   H(+) + nicotinamide + beta-D-ribose <-> beta-nicotinamide D-riboside + H2O  (intracellular)
   Genes: LELG_01855